Organism: Calothrix parasitica NIES-267. Proteins placed by automatic annotation (unreviewed entries).

Sub-pathway: prephenate from chorismate
Step 1 of 1: chorismate mutase (EC 5.4.99.5). Genes: NIES267_04960 (A0A1Z4LII2)
  chorismate = prephenate [RHEA:13897]

Pathway: prephenate biosynthesis (metabolic intermediate biosynthesis) in Calothrix parasitica NIES-267.
